MapMan bin: Enzyme classification > EC_4 lyases > EC_4.1 carbon-carbon lyase
Species: Aegilops tauschii
Database: MapMan bin assignment (PLAZA 5.0)
Identifier: 50.4.1
Parent bin: Enzyme classification > EC_4 lyases

Genes assigned to this bin (1):
- AET3Gv20919700
